Organism: Aspergillus niger CBS 513.88. Proteins placed by automatic annotation (unreviewed entries).

Member: UDP-N-acetylglucosamine--dolichyl-phosphate N-acetylglucosaminephosphotransferase (EC 2.7.8.15). Genes: An02g03240 (A2QCE0)
  a di-trans,poly-cis-dolichyl phosphate + UDP-N-acetyl-alpha-D-glucosamine = an N-acetyl-alpha-D-glucosaminyl-diphospho-di-trans,poly-cis-dolichol + UMP [RHEA:13289]
Member: dolichyldiphosphatase (EC 3.6.1.43). Genes: An15g01460 (A2R4S8)
  a di-trans,poly-cis-dolichyl diphosphate + H2O = a di-trans,poly-cis-dolichyl phosphate + phosphate + H(+) [RHEA:14385]
Member: dolichyl-phosphate beta-D-mannosyltransferase (EC 2.4.1.83). Genes: An16g04330 (A2R7Q2)
  a di-trans,poly-cis-dolichyl phosphate + GDP-alpha-D-mannose = a di-trans,poly-cis-dolichyl beta-D-mannosyl phosphate + GDP [RHEA:21184]
Member: dolichyl-diphosphooligosaccharide--protein glycotransferase (EC 2.4.99.18). Genes: An16g08570 (A2R8W3)
  a di-trans,poly-cis-dolichyl diphosphooligosaccharide + L-asparaginyl-[protein] = N(4)-(oligosaccharide-(1->4)-N-acetyl-beta-D-glucosaminyl-(1->4)-N-acetyl-beta-D-glucosaminyl)-L-asparaginyl-[protein] + a di-trans,poly-cis-dolichyl diphosphate + H(+) [RHEA:22980]
Member: GDP-Man:Man1GlcNAc2-PP-dolichol alpha-1,3-mannosyltransferase (EC 2.4.1.132); GDP-Man:Man2GlcNAc2-PP-dolichol alpha-1,6-mannosyltransferase (EC 2.4.1.257). Genes: An14g05910 (A2R3Y4)
  a beta-D-Man-(1->4)-beta-D-GlcNAc-(1->4)-alpha-D-GlcNAc-diphospho-di-trans,poly-cis-dolichol + GDP-alpha-D-mannose = an alpha-D-Man-(1->3)-beta-D-Man-(1->4)-beta-D-GlcNAc-(1->4)-alpha-D-GlcNAc-diphospho-di-trans,poly-cis-dolichol + GDP + H(+) [RHEA:29515]
  an alpha-D-Man-(1->3)-beta-D-Man-(1->4)-beta-D-GlcNAc-(1->4)-alpha-D-GlcNAc-diphospho-di-trans,poly-cis-dolichol + GDP-alpha-D-mannose = an alpha-D-Man-(1->3)-[alpha-D-Man-(1->6)]-beta-D-Man-(1->4)-beta-D-GlcNAc-(1->4)-alpha-D-GlcNAc-diphospho-di-trans,poly-cis-dolichol + GDP + H(+) [RHEA:29519]
Member: GDP-Man:Man3GlcNAc2-PP-dolichol alpha-1,2-mannosyltransferase (EC 2.4.1.131). Genes: An18g05910 (A2RB90)
  an alpha-D-Man-(1->3)-[alpha-D-Man-(1->6)]-beta-D-Man-(1->4)-beta-D-GlcNAc-(1->4)-alpha-D-GlcNAc-diphospho-di-trans,poly-cis-dolichol + 2 GDP-alpha-D-mannose = an alpha-D-Man-(1->2)-alpha-D-Man-(1->2)-alpha-D-Man-(1->3)-[alpha-D-Man-(1->6)]-beta-D-Man-(1->4)-beta-D-GlcNAc-(1->4)-alpha-D-GlcNAc-diphospho-di-trans,poly-cis-dolichol + 2 GDP + 2 H(+) [RHEA:29523]
Member: dolichyl-P-Man:Man7GlcNAc2-PP-dolichol alpha-1,6-mannosyltransferase (EC 2.4.1.260). Genes: An01g08460 (A2Q9M9)
  an alpha-D-Man-(1->2)-alpha-D-Man-(1->2)-alpha-D-Man-(1->3)-[alpha-D-Man-(1->2)-alpha-D-Man-(1->3)-alpha-D-Man-(1->6)]-beta-D-Man-(1->4)-beta-D-GlcNAc-(1->4)-alpha-D-GlcNAc-diphospho-di-trans,poly-cis-dolichol + a di-trans,poly-cis-dolichyl beta-D-mannosyl phosphate = an alpha-D-Man-(1->2)-alpha-D-Man-(1->2)-alpha-D-Man-(1->3)-[alpha-D-Man-(1->2)-alpha-D-Man-(1->3)-[alpha-D-Man-(1->6)]-alpha-D-Man-(1->6)]-beta-D-Man-(1->4)-beta-D-GlcNAc-(1->4)-alpha-D-GlcNAc-diphospho-di-trans,poly-cis-dolichol + a di-trans,poly-cis-dolichyl phosphate + H(+) [RHEA:29535]
Member: dolichyl-P-Glc:Glc2Man9GlcNAc2-PP-dolichol alpha-1,2-glucosyltransferase (EC 2.4.1.256). Genes: An02g02980 (A2QCB8)
  an alpha-D-Glc-(1->3)-alpha-D-Glc-(1->3)-alpha-D-Man-(1->2)-alpha-D-Man-(1->2)-alpha-D-Man-(1->3)-[alpha-D-Man-(1->2)-alpha-D-Man-(1->3)-[alpha-D-Man-(1->2)-alpha-D-Man-(1->6)]-alpha-D-Man-(1->6)]-beta-D-Man-(1->4)-beta-D-GlcNAc-(1->4)-alpha-D-GlcNAc-diphospho-di-trans,poly-cis-dolichol + a di-trans,poly-cis-dolichyl beta-D-glucosyl phosphate = a alpha-D-Glc-(1->2)-alpha-D-Glc-(1->3)-alpha-D-Glc-(1->3)-alpha-D-Man-(1->2)-alpha-D-Man-(1->2)-alpha-D-Man-(1->3)-[alpha-D-Man-(1->2)-alpha-D-Man-(1->3)-[alpha-D-Man-(1->2)-alpha-D-Man-(1->6)]-alpha-D-Man-(1->6)]-beta-D-Man-(1->4)-beta-D-GlcNAc-(1->4)-alpha-D-GlcNAc-diphospho-di-trans,poly-cis-dolichol + a di-trans,poly-cis-dolichyl phosphate + H(+) [RHEA:29543]
Member: dolichyl-P-Glc:Glc1Man9GlcNAc2-PP-dolichol alpha-1,3-glucosyltransferase (EC 2.4.1.265). Genes: An04g08820 (A2QJZ7)
  an alpha-D-Glc-(1->3)-alpha-D-Man-(1->2)-alpha-D-Man-(1->2)-alpha-D-Man-(1->3)-[alpha-D-Man-(1->2)-alpha-D-Man-(1->3)-[alpha-D-Man-(1->2)-alpha-D-Man-(1->6)]-alpha-D-Man-(1->6)]-beta-D-Man-(1->4)-beta-D-GlcNAc-(1->4)-alpha-D-GlcNAc-diphospho-di-trans,poly-cis-dolichol + a di-trans,poly-cis-dolichyl beta-D-glucosyl phosphate = an alpha-D-Glc-(1->3)-alpha-D-Glc-(1->3)-alpha-D-Man-(1->2)-alpha-D-Man-(1->2)-alpha-D-Man-(1->3)-[alpha-D-Man-(1->2)-alpha-D-Man-(1->3)-[alpha-D-Man-(1->2)-alpha-D-Man-(1->6)]-alpha-D-Man-(1->6)]-beta-D-Man-(1->4)-beta-D-GlcNAc-(1->4)-alpha-D-GlcNAc-diphospho-di-trans,poly-cis-dolichol + a di-trans,poly-cis-dolichyl phosphate + H(+) [RHEA:31307]
Member: ditrans,polycis-polyprenyl diphosphate synthase [(2E,6E)-farnesyl diphosphate specific] (EC 2.5.1.87). Genes: An03g06910 (A2QHH7)
  n isopentenyl diphosphate + (2E,6E)-farnesyl diphosphate = a di-trans,poly-cis-polyprenyl diphosphate + n diphosphate [RHEA:53008]
Member: dolichyl-phosphate-mannose--protein mannosyltransferase (EC 2.4.1.109). Genes: pmtA (An07g10350, A2QPR4), An16g08490 (A2R8V5), An11g09890 (A5ABN8)
  a di-trans,poly-cis-dolichyl beta-D-mannosyl phosphate + L-threonyl-[protein] = 3-O-(alpha-D-mannosyl)-L-threonyl-[protein] + a di-trans,poly-cis-dolichyl phosphate + H(+) [RHEA:53396]
  a di-trans,poly-cis-dolichyl beta-D-mannosyl phosphate + L-seryl-[protein] = 3-O-(alpha-D-mannosyl)-L-seryl-[protein] + a di-trans,poly-cis-dolichyl phosphate + H(+) [RHEA:17377]
Member: mannosyl-oligosaccharide 1,2-alpha-mannosidase (EC 3.2.1.113). Genes: An18g06220 (A2RBC3)
  N(4)-(alpha-D-Man-(1->2)-alpha-D-Man-(1->2)-alpha-D-Man-(1->3)-[alpha-D-Man-(1->2)-alpha-D-Man-(1->3)-[alpha-D-Man-(1->2)-alpha-D-Man-(1->6)]-alpha-D-Man-(1->6)]-beta-D-Man-(1->4)-beta-D-GlcNAc-(1->4)-beta-D-GlcNAc)-L-asparaginyl-[protein] (N-glucan mannose isomer 9A1,2,3B1,2,3) + 4 H2O = N(4)-(alpha-D-Man-(1->3)-[alpha-D-Man-(1->3)-[alpha-D-Man-(1->6)]-alpha-D-Man-(1->6)]-beta-D-Man-(1->4)-beta-D-GlcNAc-(1->4)-beta-D-GlcNAc)-L-asparaginyl-[protein] (N-glucan mannose isomer 5A1,2) + 4 beta-D-mannose [RHEA:56008]
  N(4)-(alpha-D-Man-(1->2)-alpha-D-Man-(1->2)-alpha-D-Man-(1->3)-[alpha-D-Man-(1->3)-[alpha-D-Man-(1->2)-alpha-D-Man-(1->6)]-alpha-D-Man-(1->6)]-beta-D-Man-(1->4)-beta-D-GlcNAc-(1->4)-beta-D-GlcNAc)-L-asparaginyl-[protein] (N-glucan mannose isomer 8A1,2,3B1,3) + 3 H2O = N(4)-(alpha-D-Man-(1->3)-[alpha-D-Man-(1->3)-[alpha-D-Man-(1->6)]-alpha-D-Man-(1->6)]-beta-D-Man-(1->4)-beta-D-GlcNAc-(1->4)-beta-D-GlcNAc)-L-asparaginyl-[protein] (N-glucan mannose isomer 5A1,2) + 3 beta-D-mannose [RHEA:56028]
Member: polyprenal reductase (EC 1.3.1.94). Genes: An18g04290 (A2RAT5)
  a di-trans,poly-cis-dolichal + NADP(+) = a di-trans,poly-cis-polyprenal + NADPH + H(+) [RHEA:80727]
Other members. Genes: An01g05200 (A2Q8Q6), An02g12630 (A2QEY3), ostA (An02g14560, A2QFH4), An04g03495 (A2QIH1), An04g06990 (A2QJG4), An06g01510 (A2QLK0), An07g04190 (A2QN28), An07g06430 (A2QNN6), An08g07020 (A2QRS1), An12g00340 (A2QY83), An14g00270 (A2R2C6), An18g03920 (A2RAP8)

Pathway: protein glycosylation (protein modification) in Aspergillus niger CBS 513.88.
